Citric Acid Cycle in Chryseobacterium zeae DSM 27623
Subsystem of EMBL GEMs Chryseobacterium zeae DSM 27623, a genome-scale metabolic model of Chryseobacterium zeae DSM 27623. It holds 14 reactions and 13 genes.
The model file names no subsystems; reactions are grouped by the subsystem or pathway that their identifiers have in BiGG, VMH, KEGG or MetaCyc, so a group may be only a fragment of its pathway.

1. Oxoglutarate dehydrogenase (dihydrolipoamide S-succinyltransferase), EC 2.3.1.61
   CoA + S Succinyldihydrolipoamide -> Succinyl-CoA + Dihydrolipoamide  (cytosol)
   Genes: WP_074233523.1

2. Succinyl-CoA synthetase (ADP-forming), EC 6.2.1.5
   ATP + CoA + Succinate <-> ADP + Phosphate + Succinyl-CoA  (cytosol)
   Genes: WP_074233357.1 and WP_074236403.1

3. Fumarase, EC 4.2.1.2
   Fumarate + H2O <-> L-Malate  (cytosol)
   Genes: WP_074235848.1

4. Malate dehydrogenase, EC 1.1.1.37
   L-Malate + NAD+ <-> H+ + NADH + Oxaloacetate  (cytosol)
   Genes: WP_074233361.1

5. Citrate synthase, EC 2.3.3.3
   Acetyl-CoA + H2O + Oxaloacetate -> Citrate + CoA + H+  (cytosol)
   Genes: WP_074236181.1

6. ATP-Citrate lyase, EC 4.1.3.6
   ATP + Citrate + CoA -> Acetyl-CoA + ADP + Oxaloacetate + Phosphate  (cytosol)

7. Aconitase, EC 4.2.1.3
   Citrate <-> Isocitrate  (cytosol)
   Genes: WP_074236319.1 or WP_074236518.1

8. Aconitase (half-reaction B, Isocitrate hydro-lyase), EC 4.2.1.3
   Cis-Aconitate + H2O <-> Isocitrate  (cytosol)
   Genes: WP_074236518.1

9. Isocitrate dehydrogenase (NADP), EC 1.1.1.42
   Isocitrate + NADP+ <-> 2-Oxoglutarate + CO2 + NADPH  (cytosol)
   Genes: WP_074234718.1

10. 2-Oxogluterate dehydrogenase, EC 2.3.1.61
   2-Oxoglutarate + CoA + NAD+ -> CO2 + NADH + Succinyl-CoA  (cytosol)
   Genes: WP_074233266.1 and WP_074233522.1 and WP_074233523.1

11. 2 oxoglutarate decarboxylase, EC 4.1.1.71
   2-Oxoglutarate + H+ -> CO2 + Succinic semialdehyde  (cytosol)
   Genes: WP_074233522.1 or WP_074235906.1

12. Aconitase (half-reaction A, Citrate hydro-lyase), EC 4.2.1.3
   Citrate <-> Cis-Aconitate + H2O  (cytosol)
   Genes: WP_074236518.1

13. Malate dehydrogenase (ubiquinone 8 as acceptor)
   L-Malate + Ubiquinone-8 -> Oxaloacetate + Ubiquinol-8  (cytosol)
   Genes: WP_074236934.1

14. Malate dehydrogenase (menaquinone 8 as acceptor)
   L-Malate + Menaquinone 8 -> Menaquinol 8 + Oxaloacetate  (cytosol)
   Genes: WP_074236934.1

Genes: WP_074236319.1, WP_074236518.1, WP_074233523.1, WP_074233266.1, WP_074233522.1, WP_074236181.1, WP_074235848.1, WP_074234718.1, WP_074233361.1, WP_074236934.1, WP_074235906.1, WP_074233357.1, WP_074236403.1